MapMan bin: Chromatin organisation > post-translational histone modification > histone lysine methylation > class-I histone methyltransferase activities > PRC2 histone methylation complex
Species: Sequoiadendron giganteum
Database: MapMan bin assignment (PLAZA 5.0)
Identifier: 12.3.3.2.1
Parent bin: Chromatin organisation > post-translational histone modification > histone lysine methylation > class-I histone methyltransferase activities
Child terms with annotated genes: Chromatin organisation > post-translational histone modification > histone lysine methylation > class-I histone methyltransferase activities > PRC2 histone methylation complex > VRN/FIS/EMF core subcomplexes (3); Chromatin organisation > post-translational histone modification > histone lysine methylation > class-I histone methyltransferase activities > PRC2 histone methylation complex > associated protein factors (14)

Chromatin organisation > post-translational histone modification > histone lysine methylation > class-I histone methyltransferase activities > PRC2 histone methylation complex > VRN/FIS/EMF core subcomplexes (3):
SEGI_02518, SEGI_15160, SEGI_16877

Chromatin organisation > post-translational histone modification > histone lysine methylation > class-I histone methyltransferase activities > PRC2 histone methylation complex > associated protein factors (14):
SEGI_25959, SEGI_39417, SEGI_01904, SEGI_38331, SEGI_34040, SEGI_10173, SEGI_37736, SEGI_14816, SEGI_20046, SEGI_25904, SEGI_40427, SEGI_03216, SEGI_32528, SEGI_16209
